A KEGG organism pathway
Organism: Acidithiobacillus ferriphilus (Prokaryotes > Bacteria > other Pseudomonadota > Acidithiobacillus)
Genes are placed on KEGG's reference pathway by orthology. The organism may not use every step.

[Reaction sequence 1 (genes listed for only part of it)]
(1) GTP => Formamidopyrimidine nucleoside triphosphate. GTP + H2O <=> Formamidopyrimidine nucleoside triphosphate (R00428, EC 3.5.4.16). Catalysed by GTP cyclohydrolase IB: folE2 (K1Y48_11250).
(2) Formamidopyrimidine nucleoside triphosphate => 2,5-Diaminopyrimidine nucleoside triphosphate. Formamidopyrimidine nucleoside triphosphate + H2O <=> 2,5-Diaminopyrimidine nucleoside triphosphate + Formate (R05046, EC 3.5.4.16). Catalysed by GTP cyclohydrolase IB: folE2.
(3) 2,5-Diaminopyrimidine nucleoside triphosphate <=> 2,5-Diamino-6-(5'-triphosphoryl-3',4'-trihydroxy-2'-oxopentyl)-amino-4-oxopyrimidine (R05048, EC 3.5.4.16). Catalysed by GTP cyclohydrolase IB: folE2.
(4) 2,5-Diamino-6-(5'-triphosphoryl-3',4'-trihydroxy-2'-oxopentyl)-amino-4-oxopyrimidine => 7,8-Dihydroneopterin 3'-triphosphate. 7,8-Dihydroneopterin 3'-triphosphate + H2O <=> 2,5-Diamino-6-(5'-triphosphoryl-3',4'-trihydroxy-2'-oxopentyl)-amino-4-oxopyrimidine (R04639, EC 3.5.4.16). Catalysed by GTP cyclohydrolase IB: folE2.
(5) 7,8-Dihydroneopterin 3'-triphosphate => Dihydroneopterin phosphate. Reaction R04638. No gene is listed for this step.
(6) Dihydroneopterin phosphate => 7,8-Dihydroneopterin. Reaction R04621. No gene is listed for this step.
(7) 7,8-Dihydroneopterin => 6-(Hydroxymethyl)-7,8-dihydropterin. 7,8-Dihydroneopterin <=> Glycolaldehyde + 6-(Hydroxymethyl)-7,8-dihydropterin (R03504, EC 4.1.2.25). Catalysed by 7,8-dihydroneopterin aldolase/epimerase/oxygenase: folB (K1Y48_04640).
(8) 6-(Hydroxymethyl)-7,8-dihydropterin => 6-Hydroxymethyl-7,8-dihydropterin diphosphate. ATP + 6-(Hydroxymethyl)-7,8-dihydropterin <=> AMP + 6-Hydroxymethyl-7,8-dihydropterin diphosphate (R03503, EC 2.7.6.3). Catalysed by 2-amino-4-hydroxy-6-hydroxymethyldihydropteridine diphosphokinase: folK (K1Y48_10345).
(9) From the product of step 7: 6-(Hydroxymethyl)-7,8-dihydropterin => Dihydropteroate. 6-(Hydroxymethyl)-7,8-dihydropterin + 4-Aminobenzoate <=> Dihydropteroate + H2O (R03066, EC 2.5.1.15). Catalysed by dihydropteroate synthase: folP (K1Y48_02030).
(10) From the product of step 8: 6-Hydroxymethyl-7,8-dihydropterin diphosphate => Dihydropteroate. 6-Hydroxymethyl-7,8-dihydropterin diphosphate + 4-Aminobenzoate <=> Diphosphate + Dihydropteroate (R03067, EC 2.5.1.15). Catalysed by dihydropteroate synthase: folP.
(11) Dihydropteroate => Dihydrofolate. ATP + Dihydropteroate + L-Glutamate <=> ADP + Orthophosphate + Dihydrofolate (R02237, EC 6.3.2.12, 6.3.2.17). Catalysed by dihydrofolate synthase / folylpolyglutamate synthase: K1Y48_00510.
(12) Dihydrofolate <=> Tetrahydrofolate. Reaction R00936 or R00939. No gene is listed for this step.

[Reaction sequence 2 (genes listed for only part of it)]
(1) GTP => Formamidopyrimidine nucleoside triphosphate. Reaction R00428 (folE2), as in step 1 of reaction sequence 1.
(2) Formamidopyrimidine nucleoside triphosphate => 2,5-Diaminopyrimidine nucleoside triphosphate. Reaction R05046 (folE2), as in step 2 of reaction sequence 1.
(3) 2,5-Diaminopyrimidine nucleoside triphosphate => 2,5-Diamino-6-(5'-triphosphoryl-3',4'-trihydroxy-2'-oxopentyl)-amino-4-oxopyrimidine. Reaction R05048 (folE2), as in step 3 of reaction sequence 1.
(4) 2,5-Diamino-6-(5'-triphosphoryl-3',4'-trihydroxy-2'-oxopentyl)-amino-4-oxopyrimidine => 7,8-Dihydroneopterin 3'-triphosphate. Reaction R04639 (folE2), as in step 4 of reaction sequence 1.
(5) 7,8-Dihydroneopterin 3'-triphosphate => 6-Carboxy-5,6,7,8-tetrahydropterin. Reaction R09959. No gene is listed for this step.
(6) 6-Carboxy-5,6,7,8-tetrahydropterin => 7-Carboxy-7-carbaguanine. 6-Carboxy-5,6,7,8-tetrahydropterin <=> 7-Carboxy-7-carbaguanine + Ammonia (R10002, EC 4.3.99.3). Catalysed by 7-carboxy-7-deazaguanine synthase: queE (K1Y48_03940).
(7) 7-Carboxy-7-carbaguanine => 7-Cyano-7-carbaguanine. 2 ATP + Ammonia + 7-Carboxy-7-carbaguanine <=> 2 AMP + 2 Diphosphate + 7-Cyano-7-carbaguanine (R09978, EC 6.3.4.20). Catalysed by 7-cyano-7-deazaguanine synthase: queC (K1Y48_03935).
(8) 7-Cyano-7-carbaguanine => 7-Aminomethyl-7-carbaguanine. 7-Aminomethyl-7-carbaguanine + 2 NADP+ <=> 7-Cyano-7-carbaguanine + 2 NADPH + 2 H+ (R07605, EC 1.7.1.13). Catalysed by 7-cyano-7-deazaguanine reductase: queF (K1Y48_11770).

[Reaction sequence 3 (genes listed for only part of it)]
(1) GTP => (8S)-3',8-Cyclo-7,8-dihydroguanosine 5'-triphosphate. GTP + S-Adenosyl-L-methionine + Reduced acceptor <=> (8S)-3',8-Cyclo-7,8-dihydroguanosine 5'-triphosphate + 5'-Deoxyadenosine + L-Methionine + Acceptor (R09394, EC 4.1.99.22). Catalysed by GTP 3',8-cyclase: moaA (K1Y48_09005).
(2) (8S)-3',8-Cyclo-7,8-dihydroguanosine 5'-triphosphate => Precursor Z. (8S)-3',8-Cyclo-7,8-dihydroguanosine 5'-triphosphate + H2O <=> Precursor Z + Diphosphate (R11372, EC 4.6.1.17). Catalysed by cyclic pyranopterin monophosphate synthase: moaC (K1Y48_08980).
(3) Precursor Z => Molybdopterin. Precursor Z + 2 Thiocarboxy-[sulfur-carrier protein] <=> Molybdopterin + 2 Sulfur-carrier protein (R09395, EC 2.8.1.12). Catalysed by molybdopterin synthase catalytic subunit: K1Y48_10915.
(4) Molybdopterin => Adenylated molybdopterin. ATP + Molybdopterin <=> Diphosphate + Adenylated molybdopterin (R09726, EC 2.7.7.75). Catalysed by molybdopterin adenylyltransferase: moaB (K1Y48_05090).
(5) Adenylated molybdopterin => Molybdoenzyme molybdenum cofactor. Reaction R09735. No gene is listed for this step.

[Further reactions]
  GTP => 2,5-Diamino-6-(5-phospho-D-ribosylamino)pyrimidin-4(3H)-one. GTP + 4 H2O <=> Formate + 2,5-Diamino-6-(5-phospho-D-ribosylamino)pyrimidin-4(3H)-one + 2 Orthophosphate (R00425, EC 3.5.4.25). Catalysed by 3,4-dihydroxy 2-butanone 4-phosphate synthase / GTP cyclohydrolase II: ribB (K1Y48_07790).
  7,8-Dihydroneopterin => 7,8-Dihydroxanthopterin. 7,8-Dihydroneopterin + Oxygen <=> 7,8-Dihydroxanthopterin + Formate + Glycolaldehyde (R11037, EC 1.13.11.81). Catalysed by 7,8-dihydroneopterin aldolase/epimerase/oxygenase: folB.
  7,8-Dihydroneopterin <=> 7,8-Dihydromonapterin (R11073, EC 5.1.99.8). Catalysed by 7,8-dihydroneopterin aldolase/epimerase/oxygenase: folB.
  Tetrahydrofolate <=> THF-L-glutamate. ATP + Tetrahydrofolate + L-Glutamate <=> ADP + Orthophosphate + THF-L-glutamate (R00942, EC 6.3.2.17). Catalysed by dihydrofolate synthase / folylpolyglutamate synthase: K1Y48_00510.
  4a-Hydroxytetrahydrobiopterin => Dihydrobiopterin. 4a-Hydroxytetrahydrobiopterin <=> Dihydrobiopterin + H2O (R04734, EC 4.2.1.96). Catalysed by 4a-hydroxytetrahydrobiopterin dehydratase: K1Y48_08815.
  7,8-Dihydrobiopterin => Tetrahydrobiopterin. Tetrahydrobiopterin + NADP+ <=> 7,8-Dihydrobiopterin + NADPH + H+ (R11765, EC 1.5.1.33). Catalysed by pteridine reductase: K1Y48_04655.
  Molybdoenzyme molybdenum cofactor => Guanylyl molybdenum cofactor. Molybdoenzyme molybdenum cofactor + GTP <=> Guanylyl molybdenum cofactor + Diphosphate (R11581, EC 2.7.7.77). Catalysed by molybdenum cofactor guanylyltransferase: mobA (K1Y48_00560).
  Chorismate => 4-Amino-4-deoxychorismate. Chorismate + L-Glutamine <=> 4-Amino-4-deoxychorismate + L-Glutamate (R01716, EC 2.6.1.85). Catalysed by para-aminobenzoate synthetase component I: pabB (K1Y48_09700).
  4-Amino-4-deoxychorismate => 4-Aminobenzoate. 4-Amino-4-deoxychorismate <=> 4-Aminobenzoate + Pyruvate (R05553, EC 4.1.3.38). Catalysed by 4-amino-4-deoxychorismate lyase: pabC (K1Y48_12230).
  Biopterin => Tetrahydrobiopterin. Tetrahydrobiopterin + 2 NADP+ <=> Biopterin + 2 NADPH + 2 H+ (R01812, EC 1.5.1.33). Catalysed by pteridine reductase: K1Y48_04655.
  Biopterin => 7,8-Dihydrobiopterin. 7,8-Dihydrobiopterin + NADP+ <=> Biopterin + NADPH + H+ (R12644, EC 1.5.1.33). Catalysed by pteridine reductase: K1Y48_04655.
  THF-polyglutamate <=> THF-polyglutamate. ATP + THF-polyglutamate(n) + L-Glutamate <=> ADP + Orthophosphate + THF-polyglutamate(n+1) (R04241, EC 6.3.2.17). Catalysed by dihydrofolate synthase / folylpolyglutamate synthase: K1Y48_00510.

The pathway described above: Folate biosynthesis - Acidithiobacillus ferriphilus
KEGG pathway afp00790
Class: Metabolism > Metabolism of cofactors and vitamins
